One subsystem of Fumigatus_GEM (panAsp-GEM), a genome-scale metabolic model of Aspergillus fumigatus: 7 reactions and 6 genes.
The model file names no subsystems; reactions are grouped by the subsystem or pathway that their identifiers have in BiGG, VMH, KEGG or MetaCyc, so a group may be only a fragment of its pathway.

reaction | equation | compartment | EC | gene rule | PMID
5'-deoxy-5-fluorocytidine aminohydrolase | 5'-Deoxy-5-fluorocytidine + H2O → 5'-Deoxy-5-fluorouridine + NH3 | cytoplasm | 3.5.4.5 | AFUA_8G02770 | -
5'-deoxy-5-fluorocytidine aminohydrolase | 5'-Deoxy-5-fluorocytidine + H2O → 5'-Deoxy-5-fluorouridine + NH3 | mitochondrion | 3.5.4.5 | AFUA_8G02770 | -
ATP:5-fluorouridine 5'-phosphotransferase | 5-fluorouridine + ATP → 5-Fluorouridine monophosphate + ADP | cytoplasm | 2.7.1.48 | AFUA_2G05430 | -
inosine triphosphate pyrophosphatase | 6-Mercaptopurine ribonucleoside triphosphate + H2O ⇌ 6-Thioinosine-5'-monophosphate + diphosphate | cytoplasm | 3.6.1.- | AFUA_5G05560 | -
6-thioinosine 5'-monophosphate:NAD+ oxidoreductase | 6-Thioinosine-5'-monophosphate + H2O + NAD(+) ⇌ 6-Thioxanthine 5'-monophosphate + NADH | cytoplasm | 1.1.1.205 | AFUA_2G03610 | -
6-thioxanthine 5'-monophosphate:L-glutamine amido-ligase (AMP-forming) | 6-Thioxanthine 5'-monophosphate + H2O + ATP + L-glutamine ⇌ 6-Thioguanosine monophosphate + diphosphate + AMP + L-glutamate | cytoplasm | 6.3.5.2 | AFUA_4G03700 or AFUA_3G01110 | -
inosine triphosphate pyrophosphatase | 6-Mercaptopurine ribonucleoside triphosphate + H2O ⇌ 6-Thioinosine-5'-monophosphate + diphosphate | mitochondrion | 3.6.1.- | AFUA_5G05560 | -

Genes: AFUA_8G02770, AFUA_2G05430, AFUA_2G03610, AFUA_5G05560, AFUA_4G03700, AFUA_3G01110

Subsystem: Drug metabolism - other enzymes